DNA replication - Pyricularia oryzae
KEGG pathway mgr03030
Organism: Pyricularia oryzae (Eukaryotes > Fungi > Ascomycetes > Sordariomycetes)
Projected from a reference pathway through KEGG orthologs, so not all of it need apply to this organism.
Class: Genetic Information Processing > Replication and repair

[Genes]
MGG_00685: replication factor-A protein 1 [K07466]
MGG_00518: proliferating cell nuclear antigen [K04802]
MGG_02491: DNA replication ATP-dependent helicase dna2 [K10742; EC 5.6.2.3, 3.1.-.-]
MGG_03419: DNA-repair protein rad2 [K04799; EC 3.1.-.-]
MGG_06370: DNA ligase 1 [K10747; EC 6.5.1.1, 6.5.1.6, 6.5.1.7]
MGG_06397: DNA polymerase alpha catalytic subunit [K02320; EC 2.7.7.7]
MGG_00706: DNA polymerase subunit alpha B [K02321]
MGG_00881: DNA primase small subunit [K02684; EC 2.7.7.102]
MGG_06763: DNA primase large subunit [K02685]
MGG_08071: DNA polymerase delta catalytic subunit [K02327; EC 2.7.7.7]
MGG_02459: DNA polymerase delta small subunit [K02328]
MGG_04127: hypothetical protein [K03504]
MGG_06731: hypothetical protein [K03505]
MGG_03850: DNA polymerase epsilon catalytic subunit A [K02324; EC 2.7.7.7]
MGG_07222: DNA polymerase epsilon subunit B [K02325; EC 2.7.7.7]
MGG_08122: DNA replication licensing factor mcm2 [K02540; EC 5.6.2.3]
MGG_01759: DNA replication licensing factor mcm3 [K02541; EC 5.6.2.3]
MGG_09293: DNA replication licensing factor mcm4 [K02212; EC 5.6.2.3]
MGG_08646: DNA replication licensing factor mcm5 [K02209; EC 5.6.2.3]
MGG_17683: hypothetical protein [K02542; EC 5.6.2.3]
MGG_09300: DNA replication licensing factor mcm7 [K02210; EC 5.6.2.3]
MGG_07124: replication protein A 32 kDa subunit [K10739]
MGG_04010: hypothetical protein [K10740]
MGG_03204: replication factor C subunit 1 [K10754]
MGG_04389: replication factor C subunit 2 [K10755]
MGG_07526: replication factor C subunit 4 [K10755]
MGG_13023: replication factor C subunit 3 [K10756]
MGG_03202: replication factor C subunit 5 [K10756]
MGG_06959: ribonuclease H2 subunit A [K10743; EC 3.1.26.4]
MGG_17682: hypothetical protein [K10745]
